TCA cycle in Veillonella parvula DSM 2008

Genome GCF_000024945.1 (Negativicutes); 8 of 16 orthologous groups present.

- LeuB, Isocitrate dehydrogenase (COG0473; EC 1.1.1.42): VPAR_RS00490 (WP_012863702.1, 356 aa)
  D-threo-isocitrate + NADP(+) = 2-oxoglutarate + CO2 + NADPH
- SdhA, Succinate dehydrogenase, flavoprotein subunit (COG1053; EC 1.3.5.1): VPAR_RS08720 (WP_012864913.1, 572 aa)
  a quinone + succinate = fumarate + a quinol
- SdhB/FrdB, Succinate dehydrogenase, Fe-S protein subunit (COG0479; EC 1.3.5.1): VPAR_RS08715 (WP_008714753.1, 320 aa)
  a quinone + succinate = fumarate + a quinol
- TtdA, Fumarate hydratase class I, N-terminal domain (COG1951; EC 4.2.1.2): VPAR_RS06520 (WP_012864637.1, 300 aa), VPAR_RS07815 (WP_004695072.1, 280 aa)
  (S)-malate = fumarate + H2O
- FumA, Fumarate hydratase class I, C-terminal domain (COG1838; EC 4.2.1.2): VPAR_RS06515 (WP_012864636.1, 203 aa), VPAR_RS07810 (WP_004695073.1, 186 aa)
  (S)-malate = fumarate + H2O
- FumC, Fumarase hydratase, class II (COG0114; EC 4.2.1.2): VPAR_RS08475 (WP_012864881.1, 451 aa)
  (S)-malate = fumarate + H2O
- Mdh, Malate dehydrogenase (COG0039; EC 1.1.1.37): VPAR_RS02525 (WP_012864037.1, 315 aa)
  (S)-malate + NAD(+) = oxaloacetate + NADH + H(+)
- AllD, Malate dehydrogenase (COG2055; EC 1.1.1.37): VPAR_RS08165 (WP_005379755.1, 379 aa)
  (S)-malate + NAD(+) = oxaloacetate + NADH + H(+)
Not found in this genome: GltA (COG0372), AcnA (COG1048), AcnB (COG1049), Icd (COG0538), IcdM (COG2838), SucA (COG0567), SucD (COG0074), SucC (COG0045)
